Organism: Weissella diestrammenae. Proteins placed by automatic annotation (unreviewed entries).

Sub-pathway: CDP-diacylglycerol from sn-glycerol 3-phosphate
Step 3 of 3: phosphatidate cytidylyltransferase (EC 2.7.7.41). Genes: H9L19_05135 (A0A7G9T3X2)
  a 1,2-diacyl-sn-glycero-3-phosphate + CTP + H(+) = a CDP-1,2-diacyl-sn-glycerol + diphosphate [RHEA:16229]

Pathway: CDP-diacylglycerol biosynthesis (phospholipid metabolism) in Weissella diestrammenae.
